Organism: Piscirickettsia salmonis LF-89 ATCC VR-1361, genome GCF_000300295.4 (Gammaproteobacteria); 1 of 8 orthologous groups of one pathway present.

- CysH, Phosphoadenylyl sulfate (PAPS) reductase (COG0175; EC 1.8.4.8): PSLF89_RS29270 (WP_048876062.1, 251 aa)
  [thioredoxin]-disulfide + sulfite + adenosine 3',5'-bisphosphate + 2 H(+) = [thioredoxin]-dithiol + 3'-phosphoadenylyl sulfate
Not found in this genome: CysN (COG2895), MET3 (COG2046), CysC (COG0529), CysJ (COG0369), CysI (COG0155), CysE (COG1045), CysK (COG0031)

Pathway or system: Cysteine biosynthesis.
